Organism: Salmonella enterica. Proteins placed by automatic annotation (unreviewed entries).

Other members. Genes: aroC (M4ME19)

Pathway: chorismate biosynthesis (metabolic intermediate biosynthesis) in Salmonella enterica.
